Aeromonas_bestiarum_S6_bc6_testmultiplegenomes (TheMEMOLab/SalmonMicrobialGenomeAtlas_SMGA): Valine, leucine and isoleucine degradation
Organism: Aeromonas bestiarum
17 reactions and 19 genes.
The model file names no subsystems; reactions are grouped by the subsystem or pathway that their identifiers have in BiGG, VMH, KEGG or MetaCyc, so a group may be only a fragment of its pathway.

reaction | equation | compartment | EC | gene rule | PMID
acetyl CoA propanoyl CoA 2 C acetyltransferase | Acetyl-CoA + Propanoyl-CoA ⇌ Coenzyme A + 2-Methyl-3-acetoacetyl-CoA | cytosol | 2.3.1.16, 2.3.1.9 | Aeromonas_bestiarum_S6_bc6__testmultiplegenomes.RAST.CDS.1341 or Aeromonas_bestiarum_S6_bc6__testmultiplegenomes.RAST.CDS.1444 or Aeromonas_bestiarum_S6_bc6__testmultiplegenomes.RAST.CDS.3547 | -
2S 3S 3 hydroxy 2 methylbutanoyl CoA NAD plus oxidoreductase | Nicotinamide adenine dinucleotide + (S)-3-Hydroxy-2-methylbutyryl-CoA ⇌ H+ + Nicotinamide adenine dinucleotide - reduced + 2-Methyl-3-acetoacetyl-CoA | cytosol | 1.1.1.178, 1.1.1.35 | Aeromonas_bestiarum_S6_bc6__testmultiplegenomes.RAST.CDS.3546 or Aeromonas_bestiarum_S6_bc6__testmultiplegenomes.RAST.CDS.1443 | -
L Leucine 2 oxoglutarate aminotransferase | 2-Oxoglutarate + L-Leucine ⇌ L-Glutamate + 4-Methyl-2-oxopentanoate | cytosol | 2.6.1.42, 2.6.1.6, 2.6.1.67 | Aeromonas_bestiarum_S6_bc6__testmultiplegenomes.RAST.CDS.3506 | -
R07601 | H+ + Thiamine diphosphate + 4-Methyl-2-oxopentanoate → CO2 + 3-Methyl-1-hydroxybutyl-TPP | cytosol | 1.2.4.4 | Aeromonas_bestiarum_S6_bc6__testmultiplegenomes.RAST.CDS.551 and Aeromonas_bestiarum_S6_bc6__testmultiplegenomes.RAST.CDS.549 | -
L Valine 2 oxoglutarate aminotransferase | 2-Oxoglutarate + L-Valine ⇌ L-Glutamate + 3-Methyl-2-oxobutanoate | cytosol | 2.6.1.42, 2.6.1.6 | Aeromonas_bestiarum_S6_bc6__testmultiplegenomes.RAST.CDS.3506 | -
R07599 | H+ + Thiamine diphosphate + 3-Methyl-2-oxobutanoate → CO2 + 2m1hptpp | cytosol | 1.2.4.4 | Aeromonas_bestiarum_S6_bc6__testmultiplegenomes.RAST.CDS.549 and Aeromonas_bestiarum_S6_bc6__testmultiplegenomes.RAST.CDS.551 | -
R07600 | Lipoamide + 2m1hptpp ⇌ Thiamine diphosphate + S-(2-Methylpropanoyl)-dihydrolipoamide | cytosol | 1.2.4.4 | Aeromonas_bestiarum_S6_bc6__testmultiplegenomes.RAST.CDS.549 and Aeromonas_bestiarum_S6_bc6__testmultiplegenomes.RAST.CDS.551 | -
2 methylpropanoyl CoA enzyme N6 dihydrolipoyllysine S 2 methylpropanoyltransferase | Dihydrolipoamide + Isobutyryl-CoA ⇌ Coenzyme A + S-(2-Methylpropanoyl)-dihydrolipoamide | cytosol | 2.3.1.168 | Aeromonas_bestiarum_S6_bc6__testmultiplegenomes.RAST.CDS.552 | -
R07603 | H+ + Thiamine diphosphate + (S)-3-Methyl-2-oxopentanoate → CO2 + 2m1hbtpp | cytosol | 1.2.4.4 | Aeromonas_bestiarum_S6_bc6__testmultiplegenomes.RAST.CDS.551 and Aeromonas_bestiarum_S6_bc6__testmultiplegenomes.RAST.CDS.549 | -
L Isoleucine 2 oxoglutarate aminotransferase | 2-Oxoglutarate + L-Isoleucine ⇌ L-Glutamate + (S)-3-Methyl-2-oxopentanoate | cytosol | 2.6.1.42 | Aeromonas_bestiarum_S6_bc6__testmultiplegenomes.RAST.CDS.3506 | -
S 3 Hydroxy 3 methylglutaryl CoA hydro lyase trans 3 methylglutaconyl CoA forming | Hydroxymethylglutaryl CoA ⇌ H2O + 3-Methylglutaconyl-CoA | cytosol | 4.2.1.18 | Aeromonas_bestiarum_S6_bc6__testmultiplegenomes.RAST.CDS.1036 | -
3 methylbutanoyl CoA acceptor 2 3 oxidoreductase | Flavin adenine dinucleotide reduced + 3-Methylbut-2-enoyl-CoA → H+ + Flavin adenine dinucleotide oxidized + Isovaleryl-CoA | cytosol | 1.3.8.4, 1.3.99.10, 1.3.99.3 | Aeromonas_bestiarum_S6_bc6__testmultiplegenomes.RAST.CDS.1038 | -
3 Methylcrotonoyl CoA carbon dioxide ligase ADP forming | ATP + Bicarbonate + 3-Methylbut-2-enoyl-CoA → H+ + ADP + Phosphate + 3-Methylglutaconyl-CoA | cytosol | 6.4.1.4 | Aeromonas_bestiarum_S6_bc6__testmultiplegenomes.RAST.CDS.1034 or Aeromonas_bestiarum_S6_bc6__testmultiplegenomes.RAST.CDS.1037 | -
L Alanine 3 oxopropanoate aminotransferase | L-Alanine + 2-Methyl-3-oxopropanoate ⇌ Pyruvate + 3aib_L | cytosol | 2.6.1.18 | Aeromonas_bestiarum_S6_bc6__testmultiplegenomes.RAST.CDS.3471 or Aeromonas_bestiarum_S6_bc6__testmultiplegenomes.RAST.CDS.3470 or Aeromonas_bestiarum_S6_bc6__testmultiplegenomes.RAST.CDS.3808 | -
2S 3S 3 Hydroxy 2 methylbutanoyl CoA hydro liase | (S)-3-Hydroxy-2-methylbutyryl-CoA ⇌ H2O + Trans-2-Methylbut-2-enoyl-CoA | cytosol | 4.2.1.17 | Aeromonas_bestiarum_S6_bc6__testmultiplegenomes.RAST.CDS.1443 or Aeromonas_bestiarum_S6_bc6__testmultiplegenomes.RAST.CDS.3546 or Aeromonas_bestiarum_S6_bc6__testmultiplegenomes.RAST.CDS.1025 or Aeromonas_bestiarum_S6_bc6__testmultiplegenomes.RAST.CDS.4330 | -
S 3 Hydroxyisobutyryl CoA hydro lyase | H2O + 2-Methylprop-2-enoyl-CoA ⇌ (S)-3-Hydroxyisobutyryl-CoA | cytosol | 4.2.1.17 | Aeromonas_bestiarum_S6_bc6__testmultiplegenomes.RAST.CDS.1443 or Aeromonas_bestiarum_S6_bc6__testmultiplegenomes.RAST.CDS.3546 or Aeromonas_bestiarum_S6_bc6__testmultiplegenomes.RAST.CDS.1025 or Aeromonas_bestiarum_S6_bc6__testmultiplegenomes.RAST.CDS.4330 | -
S 3 Hydroxyisobutyryl CoA hydrolase | H2O + (S)-3-Hydroxyisobutyryl-CoA → H+ + Coenzyme A + 3-Hydroxy-2-methylpropanoate | cytosol | 3.1.2.4 | Aeromonas_bestiarum_S6_bc6__testmultiplegenomes.RAST.CDS.1042 | -

Genes: Aeromonas_bestiarum_S6_bc6__testmultiplegenomes.RAST.CDS.1341, Aeromonas_bestiarum_S6_bc6__testmultiplegenomes.RAST.CDS.1444, Aeromonas_bestiarum_S6_bc6__testmultiplegenomes.RAST.CDS.3547, Aeromonas_bestiarum_S6_bc6__testmultiplegenomes.RAST.CDS.3506, Aeromonas_bestiarum_S6_bc6__testmultiplegenomes.RAST.CDS.1036, Aeromonas_bestiarum_S6_bc6__testmultiplegenomes.RAST.CDS.552, Aeromonas_bestiarum_S6_bc6__testmultiplegenomes.RAST.CDS.1038, Aeromonas_bestiarum_S6_bc6__testmultiplegenomes.RAST.CDS.1034, Aeromonas_bestiarum_S6_bc6__testmultiplegenomes.RAST.CDS.1037, Aeromonas_bestiarum_S6_bc6__testmultiplegenomes.RAST.CDS.3471, Aeromonas_bestiarum_S6_bc6__testmultiplegenomes.RAST.CDS.3470, Aeromonas_bestiarum_S6_bc6__testmultiplegenomes.RAST.CDS.3808, Aeromonas_bestiarum_S6_bc6__testmultiplegenomes.RAST.CDS.3546, Aeromonas_bestiarum_S6_bc6__testmultiplegenomes.RAST.CDS.1443, Aeromonas_bestiarum_S6_bc6__testmultiplegenomes.RAST.CDS.1025, Aeromonas_bestiarum_S6_bc6__testmultiplegenomes.RAST.CDS.4330, Aeromonas_bestiarum_S6_bc6__testmultiplegenomes.RAST.CDS.1042, Aeromonas_bestiarum_S6_bc6__testmultiplegenomes.RAST.CDS.549, Aeromonas_bestiarum_S6_bc6__testmultiplegenomes.RAST.CDS.551